(R)-pantothenate biosynthesis in Trichosporon asahii var. asahii CBS 8904

Class: Cofactor biosynthesis. Proteins placed by automatic annotation (unreviewed entries).

Sub-pathway: (R)-pantoate from 3-methyl-2-oxobutanoate
Step 1 of 2: 3-methyl-2-oxobutanoate hydroxymethyltransferase (EC 2.1.2.11). Genes: A1Q2_00962 (K1VYW4)
  (6R)-5,10-methylene-5,6,7,8-tetrahydrofolate + 3-methyl-2-oxobutanoate + H2O = 2-dehydropantoate + (6S)-5,6,7,8-tetrahydrofolate [RHEA:11824]

Sub-pathway: (R)-pantothenate from (R)-pantoate and beta-alanine
Step 1 of 1: pantoate--beta-alanine ligase (AMP-forming) (EC 6.3.2.1). Genes: A1Q2_07200 (K1W9W6)
  (R)-pantoate + beta-alanine + ATP = (R)-pantothenate + AMP + diphosphate + H(+) [RHEA:10912]
